Fructose and mannose metabolism - Slackia heliotrinireducens
KEGG pathway shi00051
Organism: Slackia heliotrinireducens (Prokaryotes > Bacteria > Actinomycetota > Slackia)
Derived from the reference map by orthology, which does not show that the pathway is active here.
Class: Metabolism > Carbohydrate metabolism

Reactions
  D-Fructose 1,6-bisphosphate => D-Fructose 6-phosphate. D-Fructose 1,6-bisphosphate + H2O <=> D-Fructose 6-phosphate + Orthophosphate (R00762, EC 3.1.3.11). Catalysed by fructose-1,6-bisphosphatase III: Shel_17320.
  D-Fructose 1,6-bisphosphate <=> D-Glyceraldehyde 3-phosphate. D-Fructose 1,6-bisphosphate <=> Glycerone phosphate + D-Glyceraldehyde 3-phosphate (R01068, EC 4.1.2.13). Catalysed by fructose-bisphosphate aldolase / 6-deoxy-5-ketofructose 1-phosphate synthase: Shel_19790.
  D-Glyceraldehyde 3-phosphate <=> Glycerone phosphate (R01015, EC 5.3.1.1). Catalysed by triosephosphate isomerase (TIM): Shel_10130.
  D-Fructose 1-phosphate <=> Glycerone phosphate + D-Glyceraldehyde (R02568, EC 4.1.2.13). Catalysed by fructose-bisphosphate aldolase / 6-deoxy-5-ketofructose 1-phosphate synthase: Shel_19790.
  D-Fructose 1-phosphate => D-Fructose 1,6-bisphosphate. ATP + D-Fructose 1-phosphate <=> ADP + D-Fructose 1,6-bisphosphate (R13203, EC 2.7.1.56). Catalysed by 1-phosphofructokinase: Shel_13290.
  D-Fructose => D-Fructose 1-phosphate. Protein N(pi)-phospho-L-histidine + D-Fructose <=> Protein histidine + D-Fructose 1-phosphate (R03232, EC 2.7.1.202). Catalysed by fructose PTS system EIIBC or EIIC component: Shel_13280.
  D-Sorbitol <=> D-Fructose. D-Sorbitol + NAD+ <=> D-Fructose + NADH + H+ (R00875, EC 1.1.1.14). Catalysed by L-iditol 2-dehydrogenase: Shel_14560.
  D-Allose 6-phosphate <=> D-Allulose 6-phosphate (R09030, EC 5.3.1.6). Catalysed by ribose 5-phosphate isomerase B: Shel_21560.
